EMBL GEMs Salinicoccus carnicancri Crm: Arginine and proline metabolism
Organism: Salinicoccus carnicancri Crm
19 reactions and 21 genes.
The model file names no subsystems; reactions are grouped by the subsystem or pathway that their identifiers have in BiGG, VMH, KEGG or MetaCyc, so a group may be only a fragment of its pathway.

- 2 ATP + L-Glutamine + H2O + Bicarbonate => 2 ADP + Carbamoyl phosphate + L-Glutamate + 2 H+ + Phosphate in the cytosol. Carbamoyl-phosphate synthase (glutamine-hydrolysing) (EC 6.3.5.5), encoded by WP_017548471.1 and WP_017548472.1.
- Carbamoyl phosphate + Ornithine <=> L-Citrulline + H+ + Phosphate in the cytosol. Ornithine carbamoyltransferase (EC 2.1.3.3), encoded by WP_026090168.1.
- L-Aspartate + ATP + L-Citrulline => AMP + N(omega)-(L-Arginino)succinate + H+ + Diphosphate in the cytosol. Argininosuccinate synthase (EC 6.3.4.5), encoded by WP_017548857.1.
- N(omega)-(L-Arginino)succinate <=> L-Arginine + Fumarate in the cytosol. Argininosuccinate lyase (EC 4.3.2.1), encoded by WP_017548858.1.
- L-Arginine + H+ => Agmatine + CO2 in the cytosol. Arginine decarboxylase (EC 4.1.1.19), encoded by WP_017550076.1.
- Agmatine + H2O => Putrescine + Urea in the cytosol. Agmatinase (EC 3.5.3.11), encoded by WP_017547737.1 or WP_017548201.1.
- 2-Oxoglutarate + Putrescine => 4-Aminobutanal + L-Glutamate in the cytosol. Putrescine Transaminase (EC 2.6.1.82), no gene assigned.
- 4-Aminobutanal + H2O + Nicotinamide adenine dinucleotide => 4-Aminobutanoate + 2 H+ + Nicotinamide adenine dinucleotide - reduced in the cytosol. Aminobutyraldehyde dehydrogenase (EC 1.2.1.3), encoded by WP_017549818.1.
- ATP + L-Glutamate => ADP + L-Glutamate 5-phosphate in the cytosol. Glutamate 5-kinase (EC 2.7.2.11), encoded by WP_017549551.1.
- L-Glutamate 5-phosphate + H+ + Nicotinamide adenine dinucleotide phosphate - reduced => L-Glutamate 5-semialdehyde + Nicotinamide adenine dinucleotide phosphate + Phosphate in the cytosol. Glutamate-5-semialdehyde dehydrogenase (EC 1.2.1.41), encoded by WP_017549550.1.
- L-Glutamate 5-semialdehyde => 1-Pyrroline-5-carboxylate + H+ + H2O in the cytosol. L-glutamate 5-semialdehyde dehydratase (spontaneous), spontaneous (no gene).
- 1-Pyrroline-5-carboxylate + 2 H2O + Nicotinamide adenine dinucleotide => L-Glutamate + H+ + Nicotinamide adenine dinucleotide - reduced in the cytosol. 1-pyrroline-5-carboxylate dehydrogenase (EC 1.5.1.12), encoded by WP_017547432.1 or WP_017547991.1.
- 1-Pyrroline-5-carboxylate + 2 H+ + Nicotinamide adenine dinucleotide phosphate - reduced => Nicotinamide adenine dinucleotide phosphate + L-Proline in the cytosol. Pyrroline-5-carboxylate reductase (EC 1.5.1.2), encoded by WP_017547731.1.
- Flavin adenine dinucleotide oxidized + L-Proline => 1-Pyrroline-5-carboxylate + Flavin adenine dinucleotide reduced + H+ in the cytosol. Proline dehydrogenase (EC 1.5.99.8), encoded by WP_017549188.1.
- Ornithine => Ammonium + L-Proline in the cytosol. Ornithine cyclodeaminase (EC 4.3.1.12), encoded by WP_017548260.1 or WP_017549898.1.
- H+ + Ornithine => CO2 + Putrescine in the cytosol. Ornithine Decarboxylase (EC 4.1.1.17), encoded by WP_017550076.1.
- 2-Oxoglutarate + Ornithine => L-Glutamate + L-Glutamate 5-semialdehyde in the cytosol. Ornithine transaminase (EC 2.6.1.13), encoded by WP_017547992.1.
- H2O + Nicotinamide adenine dinucleotide + Succinic semialdehyde => 2 H+ + Nicotinamide adenine dinucleotide - reduced + Succinate in the cytosol. Succinate-semialdehyde dehydrogenase (NAD) (EC 1.2.1.24), encoded by WP_083854865.1.
- H2O + Nicotinamide adenine dinucleotide phosphate + Succinic semialdehyde => 2 H+ + Nicotinamide adenine dinucleotide phosphate - reduced + Succinate in the cytosol. Succinate-semialdehyde dehydrogenase (NADP) (EC 1.2.1.79), encoded by WP_017547542.1 or WP_017549192.1.

Genes: WP_017549818.1, WP_017547737.1, WP_017548201.1, WP_017550076.1, WP_017548858.1, WP_017548857.1, WP_017548471.1, WP_017548472.1, WP_017549550.1, WP_017549551.1, WP_026090168.1, WP_017548260.1, WP_017549898.1, WP_017547992.1, WP_017547432.1, WP_017547991.1, WP_017547731.1, WP_017549188.1, WP_083854865.1, WP_017547542.1, WP_017549192.1